Carbohydrate-active enzymes of one genome, by CAZy family (locus or protein name [GenBank protein]).
Glycoside Hydrolases (GH) in 49 proteins; GlycosylTransferases (GT) in 71 proteins; Carbohydrate Esterases (CE) in 9 proteins; Carbohydrate-Binding Modules (CBM) in 7 proteins

GH1 (1): N2605_24395 [UWU82730.1]
GH3 (2): N2605_30200 [UWU83743.1]; N2605_17970 (NagZ) [UWU88254.1]
GH5 (2): N2605_01605 [UWU85180.1]; N2605_35100 [UWU84656.1]
GH10 (1): N2605_03995 [UWU85633.1]
GH13 (5): N2605_19945 [UWU81896.1]; N2605_07485 (TreY) [UWU86287.1]; N2605_07505 (TreS) [UWU86291.1]; N2605_33560 [UWU84364.1]; N2605_07510 [UWU86292.1]
GH15 (1): N2605_07520 [UWU86294.1]
GH16 (2): N2605_04885 [UWU85802.1]; N2605_04940 [UWU85812.1]
GH17 (1): N2605_17460 [UWU88160.1]
GH17+GT2 (1): N2605_17470 [UWU88162.1]
GH23 (8): N2605_08040 [UWU86393.1]; N2605_05100 [UWU85842.1]; N2605_18035 [UWU88267.1]; N2605_19395 [UWU88504.1]; N2605_19700 [UWU81848.1]; N2605_09200 [UWU86608.1]; N2605_21390 [UWU82160.1]; N2605_06710 [UWU86138.1]
GH28 (1): N2605_25690 [UWU82958.1]
GH36 (1): N2605_27265 [UWU83212.1]
GH39 (1): N2605_05070 [UWU85837.1]
GH77 (1): N2605_07515 (MalQ) [UWU86293.1]
GH79 (1): N2605_07345 [UWU86261.1]
GH88 (1): N2605_26025 [UWU83013.1]
GH102 (1): N2605_34680 [UWU84574.1]
GH103 (7): N2605_17845 [UWU88229.1]; N2605_29590 [UWU83628.1]; N2605_05400 [UWU85899.1]; N2605_13690 [UWU87447.1]; N2605_15960 [UWU87876.1]; N2605_07900 [UWU86365.1]; N2605_03215 [UWU85484.1]
GH176 (1): N2605_09415 [UWU86643.1]
GH186 (1): N2605_06865 [UWU86167.1]
GHnc (4): N2605_01720 [UWU85203.1]; N2605_27460 [UWU83239.1]; N2605_05055 [UWU85834.1]; N2605_07115 [UWU86216.1]
GT1 (3): N2605_15115 [UWU87713.1]; N2605_20135 (fragment) [UWU81931.1]; N2605_20170 (fragment) [UWU81937.1]
GT2 (20): N2605_21940 [UWU82264.1]; N2605_02295 [UWU85311.1]; N2605_06870 (MdoH) [UWU86168.1]; N2605_30990 [UWU83892.1]; N2605_05480 [UWU85913.1]; N2605_29050 [UWU83525.1]; N2605_04935 [UWU85811.1]; N2605_07795 [UWU86345.1]; N2605_21130 [UWU82118.1]; N2605_25545 (NodC) [UWU82933.1]; N2605_20100 [UWU81924.1]; N2605_16475 [UWU87971.1]; N2605_20045 [UWU81915.1]; N2605_20125 [UWU81929.1]; N2605_27195 [UWU83200.1]; N2605_20140 [UWU81932.1]; N2605_05410 [UWU85901.1]; N2605_20110 [UWU81926.1]; N2605_23600 [UWU82583.1]; N2605_30985 [UWU83891.1]
GT4 (20): N2605_15925 [UWU87869.1]; N2605_19005 [UWU81719.1]; N2605_20120 [UWU81928.1]; N2605_04810 [UWU88371.1]; N2605_04840 [UWU85793.1]; N2605_04930 [UWU85810.1]; N2605_20095 (fragment) [UWU88510.1]; N2605_09405 [UWU86641.1]; N2605_23155 [UWU82498.1]; N2605_08130 [UWU86407.1]; N2605_05065 [UWU85836.1]; N2605_04895 [UWU85804.1]; N2605_04880 [UWU85801.1]; N2605_05035 [UWU85830.1]; N2605_12450 [UWU87209.1]; N2605_12320 [UWU87183.1]; N2605_05080 [UWU88374.1]; N2605_05075 [UWU85838.1]; N2605_04915 (fragment) [UWU85807.1]; N2605_23285 [UWU82523.1]
GT5 (2): N2605_09535 (GlgA) [UWU86667.1]; N2605_06420 (GlgA) [UWU86088.1]
GT9 (1): N2605_23280 (WaaF) [UWU82522.1]
GT19 (1): N2605_18375 (LpxB) [UWU88334.1]
GT20 (2): N2605_00090 [UWU84903.1]; N2605_25720 [UWU82963.1]
GT23 (1): N2605_25515 [UWU88555.1]
GT26 (1): N2605_31005 [UWU83895.1]
GT28 (1): N2605_08305 (MurG) [UWU88407.1]
GT30 (1): N2605_02350 [UWU85322.1]
GT32 (1): N2605_35560 [UWU84744.1]
GT35 (1): N2605_01270 [UWU85122.1]
GT39 (1): N2605_05250 [UWU85872.1]
GT41 (5): N2605_16520 [UWU87980.1]; N2605_19415 [UWU81794.1]; N2605_16515 [UWU87979.1]; N2605_16510 [UWU87978.1]; N2605_21865 [UWU82252.1]
GT51 (5): N2605_33360 (MtgA) [UWU84325.1]; N2605_15630 [UWU87811.1]; N2605_11175 [UWU86970.1]; N2605_16460 (PbpC) [UWU87968.1]; N2605_33520 [UWU84357.1]
GT119 (1): N2605_08300 (FtsW) [UWU86438.1]
GT121 (1): N2605_23265 [UWU82519.1]
GTnc (2): N2605_05770 [UWU85967.1]; N2605_10955 [UWU86931.1]
CE4 (6): N2605_25550 (NodB) [UWU82934.1]; N2605_19835 [UWU81874.1]; N2605_24320 (PuuE) [UWU82716.1]; N2605_14915 [UWU87677.1]; N2605_19840 [UWU81875.1]; N2605_34300 [UWU84506.1]
CE7 (1): N2605_26425 [UWU83077.1]
CE8 (1): N2605_25685 [UWU82957.1]
CE11 (1): N2605_08340 (LpxC) [UWU86444.1]
CBM48+GH13 (5): N2605_12590 (TreZ) [UWU87237.1]; N2605_07490 (TreZ) [UWU86288.1]; N2605_07495 (GlgX) [UWU86289.1]; N2605_12580 (GlgX) [UWU87235.1]; N2605_07500 (GlgB) [UWU86290.1]
CBM50 (1): N2605_36215 [UWU84866.1]
CBM50+CBM50 (1): N2605_17915 [UWU88243.1]

Name of this entry: Bradyrhizobium sp. CB1024.